Pentose phosphate pathway in Uria aalge

Class: Carbohydrate degradation. Proteins placed by automatic annotation (unreviewed entries).

Sub-pathway: D-glyceraldehyde 3-phosphate and beta-D-fructose 6-phosphate from D-ribose 5-phosphate and D-xylulose 5-phosphate (non-oxidative stage)
Step 2 of 3: transaldolase (EC 2.2.1.2). Genes: Taldo1 (URIAAL_R03813, A0A7L3UKX3)
  D-sedoheptulose 7-phosphate + D-glyceraldehyde 3-phosphate = D-erythrose 4-phosphate + beta-D-fructose 6-phosphate [RHEA:17053]

Sub-pathway: D-ribulose 5-phosphate from D-glucose 6-phosphate (oxidative stage)
Step 2 of 3: 6-phosphogluconolactonase (EC 3.1.1.31). Genes: Pgls_0 (URIAAL_R14475, A0A7L3UFR2)
  6-phospho-D-glucono-1,5-lactone + H2O = 6-phospho-D-gluconate + H(+) [RHEA:12556]
Step 2 of 3: 6-phosphogluconolactonase (EC 3.1.1.31); glucose-6-phosphate dehydrogenase (NADP(+)) (EC 1.1.1.49); glucose-6-phosphate dehydrogenase [NAD(P)(+)] (EC 1.1.1.363); glucose 1-dehydrogenase [NAD(P)(+)] (EC 1.1.1.47). Genes: H6pd (URIAAL_R00746, A0A7L3TPJ2)
  6-phospho-D-glucono-1,5-lactone + H2O = 6-phospho-D-gluconate + H(+) [RHEA:12556]
  D-glucose 6-phosphate + NADP(+) = 6-phospho-D-glucono-1,5-lactone + NADPH + H(+) [RHEA:15841]
  D-glucose 6-phosphate + NAD(+) = 6-phospho-D-glucono-1,5-lactone + NADH + H(+) [RHEA:38215]
  D-glucose + NADP(+) = D-glucono-1,5-lactone + NADPH + H(+) [RHEA:14405]
  D-galactose 6-phosphate + NADP(+) = 6-phospho-D-galactono-1,5-lactone + NADPH + H(+) [RHEA:62072]
  2-deoxy-D-glucose 6-phosphate + NAD(+) = 2-deoxy-6-phospho-D-glucono-1,5-lactone + NADH + H(+) [RHEA:62064]
  D-glucosamine 6-phosphate + NADP(+) = 2-amino-2-deoxy-6-phospho-D-glucono-1,5-lactone + NADPH + 2 H(+) [RHEA:62088]
  D-galactose 6-phosphate + NAD(+) = 6-phospho-D-galactono-1,5-lactone + NADH + H(+) [RHEA:62076]
  2-deoxy-D-glucose 6-phosphate + NADP(+) = 2-deoxy-6-phospho-D-glucono-1,5-lactone + NADPH + H(+) [RHEA:62068]
  D-glucose 6-sulfate + NADP(+) = 6-sulfo-D-glucono-1,5-lactone + NADPH + H(+) [RHEA:62080]
  D-glucose + NAD(+) = D-glucono-1,5-lactone + NADH + H(+) [RHEA:14293]
Step 3 of 3: phosphogluconate dehydrogenase (NADP(+)-dependent, decarboxylating) (EC 1.1.1.44). Genes: Pgd (URIAAL_R00752, A0A7L3TQ73)
  6-phospho-D-gluconate + NADP(+) = D-ribulose 5-phosphate + CO2 + NADPH [RHEA:10116]

Not placed at a step:
Other members. Genes: Rpia (URIAAL_R02319, A0A7L3TS75)
